Pathway: ABC transporters - Streptomyces rubrolavendulae
KEGG pathway srn02010
Organism: Streptomyces rubrolavendulae (Prokaryotes > Bacteria > Actinomycetota > Streptomyces)
The steps and any description are KEGG's general ones. This genome's genes are matched to them by orthology.
Class: Environmental Information Processing > Membrane transport

## Interactions and regulation (reference wiring, genes placed by orthology)
Key: -> activation, -| inhibition, => induced expression, =| repressed expression, --- binding, -+- dissociation, ..> indirect effect, -/- lost interaction, ... state change.
Orthophosphate is linked to the complex of pstB + pstA + pstC + pstS3 (relation type not given)
Teichoic acid is linked to the complex of tagH_2/tagH_1 + tagG_2/tagG_1 (relation type not given)
Alkanesulfonate is linked to the complex of ssuB + ssuC + ssuA (relation type not given)
Hemine is linked to the complex of macB_2/lolD_4 + A4G23_03915 [hrtB]/A4G23_04839 [hrtB] (relation type not given)
Oleandomycin is linked to the complex of drrA_15 + drrB_7 (relation type not given)
Spermidine/Putrescine is linked to the complex of potA_2 + potB_2 + ydcV + potD (relation type not given)
Thiamine is linked to the complex of potA_1 + cysW + thiB (relation type not given)
Fe3+ is linked to the complex of fbpC2 + potB_1 + fbpA (relation type not given)
Molybdate is linked to the complex of phnT + modA (relation type not given)
L-Amino acid is linked to aapJ (relation type not given)
L-Glutamate is linked to the complex of glnQ_2 + yhdY + glnM + glnH_2 (relation type not given)
Lipoprotein is linked to lolD_2 (relation type not given)
Maltose/Maltodextrin is linked to sugC_1/sugC_2 (relation type not given)
Betaine/Choline/L-Proline is linked to the complex of opuAA + opuAB + gbuC (relation type not given)
Betaine/Choline/L-Proline is linked to the complex of opuCA + opuCB_1/opuCB_2 + opuCC (relation type not given)
Galactose oligosaccharide/Cyclomaltodextrin/Maltodextrin is linked to the complex of sugC_1/sugC_2 + malG + ycjO_1 + malE (relation type not given)
L-Valine/L-Leucine/L-Isoleucine is linked to the complex of livF_1/livF_2 + tcyN + livH_1 + livH_2 + braC/A4G23_02332 [livK] (relation type not given)
Melibiose/Raffinose/Isomaltotriose is linked to the complex of sugC_1/sugC_2 + araQ_4/araQ_2 + lacF_3/lacF_1 + msmE_2/msmE_1 (relation type not given)
Mannitol/D-Sorbitol is linked to sugC_1/sugC_2 (relation type not given)
D-Methionine is linked to the complex of metN + metP + metQ (relation type not given)
Sucrose/Maltose/alpha,alpha-Trehalose is linked to the complex of msmE_3/msmE_5/A4G23_03935 [aglE] + sugC_1/sugC_2 + araQ_5/araQ_6 + lacF_4/ycjO_2 (relation type not given)
Aldotetraouronic acid is linked to the complex of araQ_1 + yteP + lipO (relation type not given)
Oligopeptide is linked to the complex of oppF_2 + oppD_2 + gsiD_1 + dppB_2 + oppA_2 (relation type not given)
alpha,alpha-Trehalose/Maltose is linked to the complex of sugB_1 + sugA_1 + lpqY/A4G23_00501 [thuE] (relation type not given)
N-Acetyl-D-glucosamine is linked to the complex of sugB_3 + lacF_7 + A4G23_04627 [ngcE] (relation type not given)
Cellobiose is linked to the complex of sugC_1/sugC_2 + lacG_1/lacG_2 + lacF_5/lacF_6 + yesO_1/lacE (relation type not given)
alpha-1,5-L-Arabinobiose/alpha-1,5-L-Arabinotriose/alpha-1,5-L-Arabinotetraose is linked to sugC_1/sugC_2 (relation type not given)
Chitobiose is linked to the complex of sugB_2 + ycjO_3 + yesO_3/malX + sugC_1/sugC_2 (relation type not given)
Coelichelin/Fe-enterobactin is linked to the complex of yfmC_1 + fepD + yusV_1 + fepG (relation type not given)
Fe(III)hydroxamate is linked to the complex of yfmC_2/fhuD + fhuB_1/fhuB_2 + yusV_4/yusV_5 (relation type not given)
D-Glucose/D-Mannose is linked to sugC_1/sugC_2 (relation type not given)
Adenosine/Inosine/Uridine is linked to the complex of tmpC + A4G23_03566 [nupC] + mglA_1 + A4G23_03565 [nupB] (relation type not given)
Zinc cation is linked to the complex of znuC + znuB + ssaB (relation type not given)
D-Xylose is linked to the complex of xylG_2/xylG_3 + xylH_2/xylH_3 + xylF_1/xylF_2 (relation type not given)
Cobalt ion is linked to the complex of cbiQ + cbiM + cbiO + cbiN (relation type not given)
Nickel is linked to the complex of cbiQ + cbiM + cbiO (relation type not given)
Biotin is linked to bioY2 (relation type not given)
Biotin is linked to the complex of A4G23_01466 [ecfT] + bioY2 (relation type not given)

## Genes
ssuA (A4G23_04689): Putative aliphatic sulfonates-binding protein precursor [K15553]
ssuC (A4G23_04687): Putative aliphatic sulfonates transport permease protein SsuC [K15554]
ssuB (A4G23_04688): Aliphatic sulfonates import ATP-binding protein SsuB [K15555; EC 7.6.2.14]
modA (A4G23_03794): Molybdate-binding periplasmic protein precursor [K02020]
phnT (A4G23_03793): Putative 2-aminoethylphosphonate import ATP-binding protein PhnT [K02017, K02018; EC 7.3.2.5]
fbpA (A4G23_00431): Fe(3+)-binding periplasmic protein precursor [K02012]
potB_1 (A4G23_00430): Spermidine/putrescine transport system permease protein PotB [K02011]
fbpC2 (A4G23_00429): Fe(3+) ions import ATP-binding protein FbpC 2 [K02010; EC 7.2.2.7]
thiB (A4G23_04174): Thiamine-binding periplasmic protein precursor [K02064]
cysW (A4G23_04175): Sulfate transport system permease protein CysW [K02063]
potA_1 (A4G23_04176): Spermidine/putrescine import ATP-binding protein PotA [K02062; EC 7.6.2.15]
potD (A4G23_04190): Spermidine/putrescine-binding periplasmic protein precursor [K11069]
ydcV (A4G23_04193): Inner membrane ABC transporter permease protein YdcV [K11070]
potB_2 (A4G23_04192): Spermidine/putrescine transport system permease protein PotB [K11071]
potA_2 (A4G23_04191): Spermidine/putrescine import ATP-binding protein PotA [K11072; EC 7.6.2.11]
gbuC (A4G23_03503): Glycine betaine/carnitine transport binding protein GbuC precursor [K02002]
opuAB (A4G23_03502): Glycine betaine transport system permease protein OpuAB [K02001]
opuAA (A4G23_03501): Glycine betaine transport ATP-binding protein OpuAA [K02000; EC 7.6.2.9]
opuCC (A4G23_03113): Glycine betaine/carnitine/choline-binding protein OpuCC precursor [K05845]
opuCB_1 (A4G23_03111): Carnitine transport permease protein OpuCB [K05846]
opuCB_2 (A4G23_03112): Glycine betaine/carnitine/choline transport system permease protein OpuCB [K05846]
opuCA (A4G23_03110): Carnitine transport ATP-binding protein OpuCA [K05847; EC 7.6.2.9]
sugC_1 (A4G23_00290): Trehalose import ATP-binding protein SugC [K10112; EC 7.5.2.-]
sugC_2 (A4G23_02465): Trehalose import ATP-binding protein SugC [K10112; EC 7.5.2.-]
malE (A4G23_01399): Maltose-binding periplasmic protein precursor [K15770]
ycjO_1 (A4G23_01398): Inner membrane ABC transporter permease protein YcjO [K15771]
malG (A4G23_01397): Maltose transport system permease protein MalG [K15772]
msmE_2 (A4G23_00445): Multiple sugar-binding protein precursor [K10117]
msmE_1 (A4G23_00341): Multiple sugar-binding protein precursor [K10117]
lacF_3 (A4G23_00444): Lactose transport system permease protein LacF [K10118]
lacF_1 (A4G23_00342): Lactose transport system permease protein LacF [K10118]
araQ_4 (A4G23_00443): L-arabinose transport system permease protein AraQ [K10119]
araQ_2 (A4G23_00343): L-arabinose transport system permease protein AraQ [K10119]
msmE_3 (A4G23_00503): Multiple sugar-binding protein precursor [K10232]
A4G23_03935: Bacterial extracellular solute-binding protein [K10232]
msmE_5 (A4G23_01993): Multiple sugar-binding protein precursor [K10232]
lacF_4 (A4G23_00504): Lactose transport system permease protein LacF [K10233]
ycjO_2 (A4G23_01994): Inner membrane ABC transporter permease protein YcjO [K10233]
araQ_5 (A4G23_00505): L-arabinose transport system permease protein AraQ [K10234]
araQ_6 (A4G23_01995): L-arabinose transport system permease protein AraQ [K10234]
lipO (A4G23_00135): Lipoprotein LipO precursor [K17318]
yteP (A4G23_00136): putative multiple-sugar transport system permease YteP [K17319]
araQ_1 (A4G23_00137): L-arabinose transport system permease protein AraQ [K17320]
A4G23_00501: putative ABC transporter-binding protein precursor [K10236]
lpqY (A4G23_00287): Trehalose-binding lipoprotein LpqY precursor [K10236]
sugA_1 (A4G23_00288): Trehalose transport system permease protein SugA [K10237]
sugB_1 (A4G23_00289): Trehalose transport system permease protein SugB [K10238]
A4G23_04627: Bacterial extracellular solute-binding protein [K10200]
lacF_7 (A4G23_04628): Lactose transport system permease protein LacF [K10201]
sugB_3 (A4G23_04629): Trehalose transport system permease protein SugB [K10202]
yesO_1 (A4G23_01869): Putative ABC transporter substrate-binding protein YesO [K10240]
lacE (A4G23_04455): Lactose-binding protein precursor [K10240]
lacF_5 (A4G23_01870): Lactose transport system permease protein LacF [K10241]
lacF_6 (A4G23_04456): Lactose transport system permease protein LacF [K10241]
lacG_1 (A4G23_01871): Lactose transport system permease protein LacG [K10242]
lacG_2 (A4G23_04457): Lactose transport system permease protein LacG [K10242]
yesO_3 (A4G23_05239): Putative ABC transporter substrate-binding protein YesO [K17329]
malX (A4G23_03850): Maltose/maltodextrin-binding protein precursor [K17329]
ycjO_3 (A4G23_03851): Inner membrane ABC transporter permease protein YcjO [K17330]
sugB_2 (A4G23_03852): Trehalose transport system permease protein SugB [K17331]
chvE (A4G23_00454): Multiple sugar-binding periplasmic receptor ChvE precursor [K10546]
xylH_1 (A4G23_00456): Xylose transport system permease protein XylH [K10547]
xylG_1 (A4G23_00455): Xylose import ATP-binding protein XylG [K10548; EC 7.5.2.-]
tmpC (A4G23_03563): Membrane lipoprotein TmpC precursor [K07335]
A4G23_03565: Branched-chain amino acid transport system / permease component [K23535]
A4G23_03566: Branched-chain amino acid transport system / permease component [K23536]
mglA_1 (A4G23_03564): Galactose/methyl galactoside import ATP-binding protein MglA [K23537]
xylF_1 (A4G23_00587): D-xylose-binding periplasmic protein precursor [K10543]
xylF_2 (A4G23_04631): D-xylose-binding periplasmic protein precursor [K10543]
xylH_2 (A4G23_00585): Xylose transport system permease protein XylH [K10544]
xylH_3 (A4G23_04633): Xylose transport system permease protein XylH [K10544]
xylG_2 (A4G23_00586): Xylose import ATP-binding protein XylG [K10545; EC 7.5.2.10]
xylG_3 (A4G23_04632): Xylose import ATP-binding protein XylG [K10545; EC 7.5.2.10]
pstS3 (A4G23_02547): Phosphate-binding protein PstS 3 precursor [K02040]
pstC (A4G23_02548): Phosphate transport system permease protein PstC [K02037]
pstA (A4G23_02549): Phosphate transport system permease protein PstA [K02038]
pstB (A4G23_02550): Phosphate import ATP-binding protein PstB [K02036; EC 7.3.2.1]
aapJ (A4G23_02369): General L-amino acid-binding periplasmic protein AapJ precursor [K09969]
glnH_2 (A4G23_04293): ABC transporter glutamine-binding protein GlnH precursor [K10005]
glnM (A4G23_04292): putative glutamine ABC transporter permease protein GlnM [K10006]
yhdY (A4G23_04291): Inner membrane amino-acid ABC transporter permease protein YhdY [K10007]
glnQ_2 (A4G23_04294): Glutamine transport ATP-binding protein GlnQ [K10008; EC 7.4.2.1]
braC (A4G23_01201): Leucine-, isoleucine-, valine-, threonine-, and alanine-binding protein precursor [K01999]
A4G23_02332: hypothetical protein [K01999]
livH_2 (A4G23_01200): High-affinity branched-chain amino acid transport system permease protein LivH [K01997]
livH_1 (A4G23_01199): High-affinity branched-chain amino acid transport system permease protein LivH [K01998]
tcyN (A4G23_01198): L-cystine import ATP-binding protein TcyN [K01995]
livF_1 (A4G23_00983): High-affinity branched-chain amino acid transport ATP-binding protein LivF [K01996]
livF_2 (A4G23_01197): High-affinity branched-chain amino acid transport ATP-binding protein LivF [K01996]
metQ (A4G23_00803): Methionine-binding lipoprotein MetQ precursor [K02073]
metP (A4G23_00804): Methionine import system permease protein MetP [K02072]
metN (A4G23_00805): Methionine import ATP-binding protein MetN [K02071]
oppA_2 (A4G23_03736): Oligopeptide-binding protein OppA precursor [K15580]
dppB_2 (A4G23_03737): Dipeptide transport system permease protein DppB [K15581]
gsiD_1 (A4G23_03738): Glutathione transport system permease protein GsiD [K15582]
oppD_2 (A4G23_03739): Oligopeptide transport ATP-binding protein OppD [K15583]
oppF_2 (A4G23_03740): Oligopeptide transport ATP-binding protein OppF [K10823]
yfmC_1 (A4G23_01832): Fe(3+)-citrate-binding protein YfmC precursor [K25287]
fepD (A4G23_01014): Ferric enterobactin transport system permease protein FepD [K23186]
fepG (A4G23_01013): Ferric enterobactin transport system permease protein FepG [K23187]
yusV_1 (A4G23_01012): putative siderophore transport system ATP-binding protein YusV [K23188; EC 7.2.2.17, 7.2.2.-]
yfmC_2 (A4G23_04765): Fe(3+)-citrate-binding protein YfmC precursor [K23227]
fhuD (A4G23_05180): Iron(3+)-hydroxamate-binding protein FhuD precursor [K23227]
fhuB_1 (A4G23_04764): Iron(3+)-hydroxamate import system permease protein FhuB [K23228]
fhuB_2 (A4G23_05181): Iron(3+)-hydroxamate import system permease protein FhuB [K23228]
yusV_4 (A4G23_04766): putative siderophore transport system ATP-binding protein YusV [K10829; EC 7.2.2.16]
yusV_5 (A4G23_05179): putative siderophore transport system ATP-binding protein YusV [K10829; EC 7.2.2.16]
ssaB (A4G23_01594): Manganese ABC transporter substrate-binding lipoprotein precursor [K09815]
znuB (A4G23_01596): High-affinity zinc uptake system membrane protein ZnuB [K09816]
znuC (A4G23_01595): High-affinity zinc uptake system ATP-binding protein ZnuC [K09817; EC 7.2.2.20]
cbiN (A4G23_00182): Cobalt transport protein CbiN [K02009]
cbiM (A4G23_00181): Cobalt transport protein CbiM [K02007]
cbiQ (A4G23_00183): Cobalt transport protein CbiQ [K02008]
cbiO (A4G23_00184): Cobalt import ATP-binding protein CbiO [K02006]
bioY2 (A4G23_01709): Biotin transporter BioY2 [K03523]
A4G23_01466: hypothetical protein [K16785]
tagG_2 (A4G23_05036): Teichoic acid translocation permease protein TagG [K09692]
tagG_1 (A4G23_01997): Teichoic acid translocation permease protein TagG [K09692]
tagH_2 (A4G23_05037): Teichoic acids export ATP-binding protein TagH [K09693; EC 7.5.2.4]
tagH_1 (A4G23_01998): Teichoic acids export ATP-binding protein TagH [K09693; EC 7.5.2.4]
A4G23_03915: FtsX-like permease family protein [K09813]
A4G23_04839: FtsX-like permease family protein [K09813]
macB_2 (A4G23_03916): Macrolide export ATP-binding/permease protein MacB [K09814; EC 7.6.2.-]
lolD_4 (A4G23_04840): Lipoprotein-releasing system ATP-binding protein LolD [K09814; EC 7.6.2.-]
drrB_7 (A4G23_04419): Daunorubicin/doxorubicin resistance ABC transporter permease protein DrrB [K18233]
drrA_15 (A4G23_04420): Daunorubicin/doxorubicin resistance ATP-binding protein DrrA [K18232]
lolD_2 (A4G23_03872): Lipoprotein-releasing system ATP-binding protein LolD [K09810; EC 7.6.2.-]
ftsX (A4G23_01985): Cell division protein FtsX [K09811]
ftsE (A4G23_01986): Cell division ATP-binding protein FtsE [K09812]
A4G23_01564: Putative multidrug export ATP-binding/permease protein [K18887]
A4G23_01565: putative ABC transporter ATP-binding protein [K18888]
A4G23_04750: putative ABC transporter ATP-binding protein [K16012]
A4G23_04749: Putative multidrug export ATP-binding/permease protein [K16013]
cydD (A4G23_02790): ATP-binding/permease protein CydD [K16014]
A4G23_04316: putative ABC transporter ATP-binding protein [K18230]
